Organism: Ictidomys tridecemlineatus. Proteins placed by automatic annotation (unreviewed entries).

Sub-pathway: dopamine from L-tyrosine
Step 1 of 2: tyrosine 3-monooxygenase (EC 1.14.16.2). Genes: Th (I3NDD4)
  (6R)-L-erythro-5,6,7,8-tetrahydrobiopterin + L-tyrosine + O2 = (4aS,6R)-4a-hydroxy-L-erythro-5,6,7,8-tetrahydrobiopterin + L-dopa [RHEA:18201]

Pathway: dopamine biosynthesis (catecholamine biosynthesis) in Ictidomys tridecemlineatus.
